Organism: Cannabis sativa subsp. indica

Inferred computationally, by protein orthology, from the curated rice pathway; names of forms and residue numbers follow that pathway's proteins.

Steps (the source gives no order; links and order are inferred where one step's product is used by another):

(1) UDP-D-glucuronate + H+ -->UDP-D-xylose + CO2
Inputs: H+ + UDP-GlcA
Outputs: UDP-Xyl + CO2
Location: Golgi lumen
Enzyme or catalyst: PK05466.1, UDP-D-apiose synthase activity
Where:
  UDP-GlcA = UDP-alpha-D-glucuronate(3-)
  UDP-Xyl = UDP-alpha-D-xylose(2-)
Followed by: step 2

(2) UDP-Xyl->UDP-L-arabinopyranose
Inputs: UDP-Xyl
Outputs: UDP-beta-L-arabinopyranose
Location: Golgi lumen
Followed by: step 3

(3) UDP-L-arabinopyranose->UDP-Xyl
Inputs: UDP-beta-L-arabinopyranose
Outputs: UDP-Xyl
Location: Golgi lumen
Enzyme or catalyst: PK06387.1 [Golgi membrane], UDP-arabinose 4-epimerase activity (EC 5.1.3.5)
Followed by: step 2

(4) UDP-L-arabinose--->UDP-arabinofuranose
Inputs: UDP-beta-L-arabinopyranose
Outputs: UDP-beta-L-arabinofuranose
Location: cytosol
Followed by: step 6, step 5

(5) UDP-arabinofuranose->UDP-L-arabinose
Inputs: UDP-beta-L-arabinofuranose
Outputs: UDP-beta-L-arabinopyranose
Location: cytosol
Enzyme or catalyst: UAM [Golgi membrane], UDP-arabinopyranose mutase activity (EC 5.4.99.30)
Where:
  UAM = complex of 2 Homologues of UAM1/RGP1, PK04320.1
  Homologues of UAM1/RGP1 = any of PK25601.1, PK28168.1
Followed by: step 4

(6) transport of UDP-AraF from cyt to Golgi
Inputs: UDP-beta-L-arabinofuranose [cytosol]
Outputs: UDP-beta-L-arabinofuranose [Golgi lumen]
Enzyme or catalyst: PK20783.1 [Golgi membrane], arabinose transmembrane transporter activity

(7) UDP-glucose + 2 NAD+ + H2O -->UDP-glucuronate + 2 NADH + 2 H+
Inputs: UDP-Glc + 2 NAD+ + H2O
Outputs: UDP-GlcA + 2 H+ + 2 NADH
Location: cytosol
Enzyme or catalyst: PK11520.1, UDP-glucose 6-dehydrogenase activity (EC 1.1.1.22)
Where:
  UDP-Glc = UDP-alpha-D-glucose(2-)

Participating genes (7): PK04320.1, PK05466.1, PK06387.1, PK11520.1, PK20783.1, PK25601.1, PK28168.1

Name of the pathway: UDP-L-arabinose biosynthesis and transport
Plant Reactome R-CSK-1119574; GO: UDP-L-arabinose biosynthetic process (GO:0033358)

Part of: Carbohydrate metabolism